Shewanella sp. ANA-3

Carbohydrate-active enzymes of this genome, by CAZy family (locus or protein name [GenBank protein]).
Taxonomy ID: 94122
Lineage: cellular organisms; Bacteria; Pseudomonadati; Pseudomonadota; Gammaproteobacteria; Alteromonadales; Shewanellaceae; Shewanella; unclassified Shewanella
Glycoside Hydrolases (GH) in 38 proteins; GlycosylTransferases (GT) in 26 proteins; Carbohydrate Esterases (CE) in 3 proteins; Carbohydrate-Binding Modules (CBM) in 9 proteins

GH3
  Shewana3_2293 [ABK48522.1]
GH13
  Shewana3_0066 [ABK46311.1]
  Shewana3_2311 [ABK48540.1]
  Shewana3_2313 [ABK48542.1]
  Shewana3_2314 [ABK48543.1]
GH15
  Shewana3_1924 [ABK48155.1]
GH18+CBM5+CBM5
  Shewana3_2984 [ABK49209.1]
GH20
  Shewana3_3115 [ABK49339.1]
GH23
  Shewana3_4039 [ABK50256.1]
  Shewana3_1239 [ABK47474.1]
  Shewana3_2236 [ABK48465.1]
  Shewana3_4183 [ABK50400.1]
GH23+CBM50+CBM50
  Shewana3_3584 [ABK49806.1]
GH23+CBM50+CBM50+CBM50
  Shewana3_2370 [ABK48599.1]
GH43
  Shewana3_2069 (Arb43) [ABK48299.1]
  Shewana3_2077 (AbfA1) [ABK48307.1]
  Shewana3_2078 (AbfA2) [ABK48308.1]
  Shewana3_2082 [ABK48312.1]
  Shewana3_2086 (AbnA) [ABK48316.1]
GH43+CBM13
  Shewana3_2083 (AbfA3) [ABK48313.1]
GH73
  Shewana3_1329 [ABK47563.1]
GH77
  Shewana3_2935 [ABK49161.1]
GH97
  Shewana3_1931 [ABK48162.1]
GH103
  Shewana3_2459 [ABK48688.1]
  Shewana3_2380 [ABK48609.1]
  Shewana3_0993 [ABK47228.1]
GH109
  Shewana3_2701 [ABK48928.1]
  Shewana3_1428 [ABK47662.1]
GH146
  Shewana3_2080 [ABK48310.1]
GH186
  Shewana3_0889 [ABK47127.1]
  Shewana3_1887 [ABK48118.1]
  Shewana3_2514 [ABK48743.1]
GHnc
  Shewana3_3158 [ABK49382.1]
  Shewana3_2119 [ABK48349.1]
  Shewana3_0992 [ABK47227.1]
  Shewana3_1765 [ABK47998.1]
GT1
  Shewana3_3720 [ABK49938.1]
GT2
  Shewana3_4087 [ABK50304.1]
  Shewana3_0336 [ABK46579.1]
  Shewana3_1378 [ABK47612.1]
  Shewana3_1888 [ABK48119.1]
  Shewana3_2006 [ABK48237.1]
  Shewana3_1384 [ABK47618.1]
GT4
  Shewana3_4099 [ABK50316.1]
  Shewana3_4093 [ABK50310.1]
GT5
  Shewana3_2930 [ABK49156.1]
GT9
  Shewana3_4100 [ABK50317.1]
GT11
  Shewana3_1386 (possible fragment) [ABK47620.1]
GT19
  Shewana3_2802 [ABK49029.1]
GT26
  Shewana3_2005 [ABK48236.1]
GT28
  Shewana3_3743 [ABK49961.1]
GT30
  Shewana3_4102 [ABK50319.1]
GT35
  Shewana3_2932 [ABK49158.1]
GT51
  Shewana3_3900 [ABK50118.1]
  Shewana3_0623 [ABK46862.1]
  Shewana3_0858 [ABK47096.1]
GT83
  Shewana3_4085 [ABK50302.1]
GT104
  Shewana3_2140 [ABK48370.1]
GT119
  Shewana3_3744 [ABK49962.1]
  Shewana3_0994 [ABK47229.1]
GTnc
  Shewana3_1308 [ABK47542.1]
  Shewana3_1411 [ABK47645.1]
CE9
  Shewana3_3112 [ABK49336.1]
  N-acetylgalactosamine deacetylase / Agα-6-P deacetylase (AgaAII; Shewana3_2697) [ABK48924.1]
CE11
  Shewana3_3738 [ABK49956.1]
CBM48+GH13
  Shewana3_2934 [ABK49160.1]
  Shewana3_2933 [ABK49159.1]
CBM50
  Shewana3_0036 [ABK46281.1]
  Shewana3_0594 [ABK46833.1]
  Shewana3_1123 [ABK47358.1]